PlantSEED subsystem: Phosphatidylcholine biosynthesis

Organism: Medicago truncatula. PlantSEED functional roles with their genes and reactions; genes were assigned by protein similarity to curated Arabidopsis enzymes.

Choline kinase (EC 2.7.1.32)
  genes: Medtr8g041220.1, Medtr6g040230.1, Medtr8g041330.1, Medtr6g039820.1, Medtr3g013430.1, Medtr1g097850.1
  ATP + Choline <=> ADP + H+ + Phosphocholine
Cholinephosphate cytidylyltransferase (EC 2.7.7.15)
  genes: Medtr3g081530.1, Medtr2g035810.1
  CTP + H+ + Phosphocholine <=> PPi + CDPcholine
Diacylglycerol cholinephosphotransferase (EC 2.7.8.2)
  genes: Medtr6g018970.1, Medtr3g009730.1
  CDPcholine + 1,2-Diacyl-sn-glycerol <=> CMP + H+ + Lecithin
Phosphoethanolamine N-methyltransferase (EC 2.1.1.103)
  genes: Medtr8g107370.1, Medtr6g069600.1
  S-Adenosyl-L-methionine + Phosphoethanolamine <=> S-Adenosyl-homocysteine + H+ + N-Methylethanolamine phosphate
  S-Adenosyl-homocysteine + H+ + Phosphocholine => S-Adenosyl-L-methionine + Phosphodimethylethanolamine
  S-Adenosyl-L-methionine + N-Methylethanolamine phosphate <=> S-Adenosyl-homocysteine + H+ + Phosphodimethylethanolamine
Phosphatidyl-N-methylethanolamine N-methyltransferase (EC 2.1.1.71)
  genes: Medtr4g007090.1, Medtr4g007095.2
  S-Adenosyl-L-methionine + CPD-160 <=> S-Adenosyl-homocysteine + H+ + Lecithin
  S-Adenosyl-L-methionine + CPD-405 <=> S-Adenosyl-homocysteine + H+ + CPD-160

Class: Lipids

MetaCyc pathways covered: phosphatidylcholine biosynthesis I; phosphatidylcholine biosynthesis II; phosphatidylcholine biosynthesis III; phosphatidylcholine biosynthesis IV